Tetrahydrofolate biosynthesis in Blastocystis sp. ATCC 50177/Nand II

Class: Cofactor biosynthesis. Proteins placed by automatic annotation (unreviewed entries).

Sub-pathway: 5,6,7,8-tetrahydrofolate from 7,8-dihydrofolate
Step 1 of 1: dihydrofolate reductase (EC 1.5.1.3); thymidylate synthase (EC 2.1.1.45). Genes: AV274_0639 (A0A196SKN5)
  (6S)-5,6,7,8-tetrahydrofolate + NADP(+) = 7,8-dihydrofolate + NADPH + H(+) [RHEA:15009]
  dUMP + (6R)-5,10-methylene-5,6,7,8-tetrahydrofolate = 7,8-dihydrofolate + dTMP [RHEA:12104]

Not placed at a step:
Other members. Genes: AV274_2370 (A0A196SAZ0)
